A KEGG organism pathway
Organism: Dyella terrae (Prokaryotes > Bacteria > other Gammaproteobacteria > Dyella)
Projected from a reference pathway through KEGG orthologs, so not all of it need apply to this organism.

Reaction sequence 1
(1) L-Glutamate => N-Acetyl-L-glutamate. Acetyl-CoA + L-Glutamate <=> CoA + N-Acetyl-L-glutamate (R00259, EC 2.3.1.1). Catalysed by bifunctional N-acetylglutamate synthase/kinase: DYST_01676.
(2) N-Acetyl-L-glutamate => N-Acetyl-L-glutamate 5-phosphate. ATP + N-Acetyl-L-glutamate <=> ADP + N-Acetyl-L-glutamate 5-phosphate (R02649, EC 2.7.2.8). Catalysed by bifunctional N-acetylglutamate synthase/kinase: DYST_01676.
(3) N-Acetyl-L-glutamate 5-phosphate => N-Acetyl-L-glutamate 5-semialdehyde. N-Acetyl-L-glutamate 5-semialdehyde + Orthophosphate + NADP+ <=> N-Acetyl-L-glutamate 5-phosphate + NADPH + H+ (R03443, EC 1.2.1.38). Catalysed by N-acetyl-gamma-glutamyl-phosphate reductase: DYST_01675.
(4) N-Acetyl-L-glutamate 5-semialdehyde => N-Acetylornithine. N-Acetylornithine + 2-Oxoglutarate <=> N-Acetyl-L-glutamate 5-semialdehyde + L-Glutamate (R02283, EC 2.6.1.11). Catalysed by acetylornithine/N-succinyldiaminopimelate aminotransferase: DYST_02407.
(5) N-Acetylornithine + Carbamoyl phosphate => N-Acetyl-L-citrulline. Carbamoyl phosphate + N-Acetylornithine <=> Orthophosphate + N-Acetyl-L-citrulline (R07245, EC 2.1.3.9). Catalysed by N-acetylornithine carbamoyltransferase: DYST_01682.
(6) N-Acetyl-L-citrulline => L-Citrulline. N-Acetyl-L-citrulline + H2O <=> Acetate + L-Citrulline (R09107, EC 3.5.1.16). Catalysed by acetylornithine deacetylase: DYST_01677.
(7) L-Citrulline + L-Aspartate => N-(L-Arginino)succinate. ATP + L-Citrulline + L-Aspartate <=> AMP + Diphosphate + N-(L-Arginino)succinate (R01954, EC 6.3.4.5). Catalysed by argininosuccinate synthase: DYST_01679.
(8) N-(L-Arginino)succinate => L-Arginine + Fumarate. N-(L-Arginino)succinate <=> Fumarate + L-Arginine (R01086, EC 4.3.2.1). Catalysed by argininosuccinate lyase: DYST_01674.

Reaction sequence 2 (genes listed for only part of it)
(1) Ammonia => L-Glutamine. ATP + L-Glutamate + Ammonia <=> ADP + Orthophosphate + L-Glutamine (R00253, EC 6.3.1.2). Catalysed by glutamine synthetase: DYST_03025.
(2) L-Glutamine => Carbamoyl phosphate. 2 ATP + L-Glutamine + HCO3- + H2O <=> 2 ADP + Orthophosphate + L-Glutamate + Carbamoyl phosphate (R00575, EC 6.3.5.5). Catalysed by carbamoyl-phosphate synthase large subunit: DYST_00109; carbamoyl-phosphate synthase small subunit: DYST_00108.
(3) Carbamoyl phosphate => L-Citrulline. Reaction R01398. No gene is listed for this step.
(4) L-Citrulline => N-(L-Arginino)succinate. Reaction R01954 (DYST_01679), as in step 7 of reaction sequence 1.
(5) N-(L-Arginino)succinate => L-Arginine. Reaction R01086 (DYST_01674), as in step 8 of reaction sequence 1.
(6) L-Arginine => CO2 + Ammonia. Reaction R13308. No gene is listed for this step.

Further reactions
  N-Acetylornithine => L-Ornithine. N-Acetylornithine + H2O <=> Acetate + L-Ornithine (R00669, EC 3.5.1.16). Catalysed by acetylornithine deacetylase: DYST_01677.
  L-Arginine => L-Ornithine + Urea. L-Arginine + H2O <=> L-Ornithine + Urea (R00551, EC 3.5.3.1). Catalysed by arginase: DYST_02184, DYST_02652.
  L-Glutamate <=> Ammonia. L-Glutamate + NAD+ + H2O <=> 2-Oxoglutarate + Ammonia + NADH + H+ (R00243, EC 1.4.1.2). Catalysed by glutamate dehydrogenase: DYST_01469.
  L-Glutamine => Ammonia. L-Glutamine + H2O <=> L-Glutamate + Ammonia (R00256, EC 3.5.1.2, 6.3.5.5). Catalysed by glutaminase: DYST_01396; carbamoyl-phosphate synthase large subunit: DYST_00109; carbamoyl-phosphate synthase small subunit: DYST_00108.
  2-Oxoglutarate => L-Glutamate. L-Alanine + 2-Oxoglutarate <=> Pyruvate + L-Glutamate (R00258, EC 2.6.1.2). Catalysed by alanine-synthesizing transaminase: DYST_03582.
  2-Oxoglutarate => L-Glutamate. L-Aspartate + 2-Oxoglutarate <=> Oxaloacetate + L-Glutamate (R00355, EC 2.6.1.1). Catalysed by aspartate aminotransferase: DYST_01341.

Name of this pathway: Arginine biosynthesis - Dyella terrae
KEGG pathway dta00220
Class: Metabolism > Amino acid metabolism

Modules complete in this genome
  Ornithine biosynthesis, glutamate => ornithine (M00028)
  Arginine biosynthesis, glutamate => acetylcitrulline => arginine (M00845)
